MapMan bin: RNA biosynthesis > transcriptional regulation > plant-specific transcription factor (ALOG)
Species: Zea mays
Database: MapMan bin assignment (MapMan store resource 537)
Identifier: 15.5.48
Parent bin: RNA biosynthesis > transcriptional regulation

Genes assigned to this bin (18):
- LOC100192495 (Protein LIGHT-DEPENDENT SHORT HYPOCOTYLS 5)
- LOC100192901 (putative protein of unknown function (DUF640) domain family protein)
- LOC100217012 (putative protein of unknown function (DUF640) domain family protein)
- LOC100217086 (putative protein of unknown function (DUF640) domain family protein)
- LOC100273939 (uncharacterized LOC100273939)
- LOC100274783 (putative protein of unknown function (DUF640) domain family protein)
- LOC100275232 (putative protein of unknown function (DUF640) domain family protein)
- LOC100276429 (putative protein of unknown function (DUF640) domain family protein)
- LOC100278049 (uncharacterized LOC100278049)
- LOC100278742 (putative protein of unknown function (DUF640) domain family protein)
- LOC100304411 (putative protein of unknown function (DUF640) domain family protein)
- LOC100381724 (putative protein of unknown function (DUF640) domain family protein)
- LOC100502216 (putative protein of unknown function (DUF640) domain family protein)
- LOC103629646 (protein G1-like1)
- LOC103630273 (protein G1-like7)
- LOC103635755 (protein G1-like7)
- LOC103636537 (protein G1-like7)
- LOC103651051 (protein G1-like7)
